EMBL GEMs Hyphomonas jannaschiana VP2: NAD Metabolism
Organism: Hyphomonas jannaschiana VP2
5 reactions and 2 genes.
The model file names no subsystems; reactions are grouped by the subsystem or pathway that their identifiers have in BiGG, VMH, KEGG or MetaCyc, so a group may be only a fragment of its pathway.

reaction | equation | compartment | EC | gene rule | PMID
NADS2: Nicotinate-mononucleotide adenylyltransferase | ATP + Deamino-NAD+ + L-Glutamine + H2O -> AMP + L-Glutamate + H+ + Nicotinamide adenine dinucleotide + Diphosphate | cytosol | 6.3.5.1 | WP_035577887.1 | -
NMNHYD: Nicotinamide ribonucleotide phosphohydrolase | H2O + NMN -> Phosphate + N Ribosylnicotinamide C11H15N2O5 | cytosol | 3.1.3.5 | WP_035579938.1 | -
PNP: Purine nucleoside phosphorylase | Phosphate + N Ribosylnicotinamide C11H15N2O5 <-> H+ + Nicotinamide + Alpha-D-Ribose 1-phosphate | cytosol | 2.4.2.1 | - | -
NP1: Nucleotide phosphatase | H+ + Nicotinate + Alpha-D-Ribose 1-phosphate -> Phosphate + Nicotinate D-ribonucleoside | cytosol | 2.4.2.1 | - | -
NICRNS: Nicotinate D-ribonucleotide synthase (ATP) | ATP + Nicotinate D-ribonucleoside -> ADP + H+ + Nicotinate D-ribonucleotide | cytosol | 2.7.1.173 | WP_035579938.1 | -